Fatty acid metabolism in Psophia crepitans

Class: Lipid metabolism. Proteins placed by automatic annotation (unreviewed entries).

Member. Genes: Acot11 (PSOCRE_R12214, A0A7K9XFW3)
  butanoyl-CoA + H2O = butanoate + CoA + H(+) [RHEA:40111]
Member: acetyl-CoA hydrolase (EC 3.1.2.1). Genes: Acot12 (PSOCRE_R01015, A0A7K9XAM2)
  butanoyl-CoA + H2O = butanoate + CoA + H(+) [RHEA:40111]
  hexanoyl-CoA + H2O = hexanoate + CoA + H(+) [RHEA:40115]
  acetyl-CoA + H2O = acetate + CoA + H(+) [RHEA:20289]
Other members. Genes: Tmem189 (PSOCRE_R02326, A0A7K9WZG2)
